# Homologous recombination - Shewanella khirikhana
KEGG pathway skh03440
Organism: Shewanella khirikhana (Prokaryotes > Bacteria > other Gammaproteobacteria > Shewanella)
The steps and any description are KEGG's general ones. This genome's genes are matched to them by orthology.
Class: Genetic Information Processing > Replication and repair

Genes
* recJ (STH12_02610): Single-stranded-DNA-specific exonuclease RecJ [K07462; EC 3.1.-.-]
* ssb (STH12_03051): Single-stranded DNA-binding protein [K03111]
* STH12_04258: single-stranded DNA-binding protein [K03111]
* recF (STH12_03662): DNA replication and repair protein RecF [K03629]
* recO (STH12_00412): DNA repair protein RecO [K03584]
* recR (STH12_00883): Recombination protein RecR [K06187]
* STH12_00585: recombinase
* polA (STH12_03763): DNA polymerase I [K02335; EC 2.7.7.7]
* ruvA (STH12_01530): Holliday junction ATP-dependent DNA helicase RuvA [K03550]
* ruvB (STH12_01529): Holliday junction ATP-dependent DNA helicase RuvB [K03551; EC 5.6.2.4]
* ruvC (STH12_01531): Crossover junction endodeoxyribonuclease RuvC [K01159; EC 3.1.21.10]
* recG (STH12_03310): ATP-dependent DNA helicase RecG [K03655; EC 5.6.2.4]
* recB (STH12_01591): RecBCD enzyme subunit RecB [K03582; EC 3.1.11.5]
* recC (STH12_01590): RecBCD enzyme subunit RecC [K03583; EC 3.1.11.5]
* recD (STH12_01592): RecBCD enzyme subunit RecD [K03581; EC 3.1.11.5]
* dnaE (STH12_00712): DNA polymerase III subunit alpha [K02337; EC 2.7.7.7]
* dnaN (STH12_03661): DNA polymerase III subunit beta [K02338; EC 2.7.7.7]
* dnaX (STH12_00881): DNA polymerase III subunit tau [K02343; EC 2.7.7.7]
* holA (STH12_02387): DNA polymerase III subunit delta [K02340; EC 2.7.7.7]
* holB (STH12_01737): DNA polymerase III subunit delta' [K02341; EC 2.7.7.7]
* polC (STH12_01168): DNA polymerase III PolC-type [K02342; EC 2.7.7.7]
* dnaQ (STH12_01569): DNA polymerase III subunit epsilon [K02342; EC 2.7.7.7]
* holC (STH12_00315): DNA polymerase III subunit chi [K02339; EC 2.7.7.7]
* priA (STH12_04170): Primosomal protein N' [K04066; EC 5.6.2.4]
* priB (STH12_02983): Primosomal replication protein n [K02686]
* STH12_00814: Primosomal replication protein priB and priC [K04067]
